# MicroRNAs in cancer - Mus musculus (house mouse)
KEGG pathway mmu05206
Organism: Mus musculus (house mouse) (Eukaryotes > Animals > Mammals > Rodents)
Class: Human Diseases > Cancer: overview

MicroRNA (miRNA) is a cluster of small non-encoding RNA molecules of 21 - 23 nucleotides in length, which controls gene expression post-transcriptionally either via the degradation of target mRNAs or the inhibition of protein translation. Using high-throughput profiling, dysregulation of miRNAs has been widely observed in different stages of cancer. The upregulation (overexpression) of specific miRNAs could lead to the repression of tumor suppressor gene expression, and conversely the downregulation of specific miRNAs could result in an increase of oncogene expression; both these situations induce subsequent malignant effects on cell proliferation, differentiation, and apoptosis that lead to tumor growth and progress. The miRNA signatures of cancer observed in various studies differ significantly. These inconsistencies occur due to the differences in the study populations and methodologies used. This pathway map shows the summarized results from various studies in 9 cancers, each of which is presented in a review article.

## Interactions and regulation
* Key: -> activation, -| inhibition, => induced expression, =| repressed expression, --- binding, -+- dissociation, ..> indirect effect, -/- lost interaction, ... state change.
* Mir145a -| Egfr; Irs1
* Mir18b group (Mir18b, Mir92b, Mir18, Mir20a, Mir19b-2, Mir106a, Mir19a, Mir17, Mir20b, Mir92-2, Mir19b-1, Mir92-1) -| Pten
* Mir221 -| Cdkn1b
* Mir222 -| Cdkn1b
* Mir7j group (Mir7j, Mir7k, Mirlet7a-1, Mirlet7b, Mirlet7c-1, Mirlet7d, Mirlet7e, Mirlet7g, Mirlet7i, Mirlet7f-1, Mirlet7f-2, Mir98, Mirlet7a-2, Mirlet7c-2) -| Kras; Cdk6; Cdc25a/Cdc25b/Cdc25c; Hmga2; Mir107
* Mir16-1 group (Mir16-1, Mir15a, Mir15b, Mir16-2) -| Ccnd1 group (Ccnd1, Ccnd2, Ccne1, Ccne2)
* Mir10b/Mir10a -| Hoxd10
* Mir21a -| Pten
* Mir221 -| Ddit4; Bmf
* Mir224 -| Pak4; Mmp9
* Mir135a-1/Mir135b/Mir135a-2 -| Apc/Apc2
* Mir21a -| Pdcd4
* Mir126b/Mir126a -| Pik3r1/Pik3r2/Pik3r3
* Mir18b/Mir18 -| Kras
* Mir126b/Mir126a -| Crk/Crkl
* Mir1b/Mir1a-1/Mir1a-2 -| Hdac5/Hdac4; Foxp1; Pim1; Met
* Mir21a -| Spry2
* Mir143 -| Kras; Dnmt3a; Mapk7
* Mir126b/Mir126a -| Pik3ca/Pik3cd/Pik3cb
* Mir34a/Mir34b/Mir34c -| Met
* Mir200a/Mir200b/Mir200c -| Zeb1
* Mir221 -| Pten
* Mir222 -| Pten
* Mir29a group (Mir29a, Mir29b-1, Mir29c, Mir29b-2) -| Dnmt3a/Dnmt3b/Dnmt3c
* Mir133c group (Mir133c, Mir133a-1, Mir133b, Mir133a-2) -| Mcl1; Bcl2l2
* Mir21a -| Hnrnpk; Trp63
* Gm51272 group (Gm51272, Mir124a-1, Mir124a-2, Mir124a-3) -| Cdk6
* Mir137 -| Cdk6
* Mir126b/Mir126a -| Vegfa
* Mir122 -| Slc7a1; Ccng1; Hmox1
* Mir152 -| Dnmt1
* Mir26a-1/Mir26b/Mir26a-2 -| Pten
* Mir34a/Mir34b/Mir34c -| Cdk6
* Mir128-1/Mir128-2 -| E2f3
* Mir15a/Mir15b -| Ccne1/Ccne2
* Mir7b/Mir7-2/Mir7-1 -| Egfr; Irs2
* Mir221 -| Timp3
* Mir222 -| Timp3
* Mir141 -| Tgfb2
* Mir183 -| Ezr
* Mir125a/Mir125b-1/Mir125b-2 -| Egfr
* Mir223 -| Stmn1
* Mir7j group -| Stat3; Myc; Casp3; Hras/Kras/Nras
* Mir21a -| Reck; Timp3
* Mir146/Mir146b -| Mmp16
* Mir34a/Mir34b/Mir34c -| Notch1 group (Notch1, Notch2, Notch3, Notch4)
* Mir128-1/Mir128-2 -| Bmi1
* Mir200a/Mir200b/Mir200c -| Bmi1; Zeb2; Zfpm2
* Mir7j group -| Igf2bp1; Trim71
* Mir10b/Mir10a -| Rassf1; Mapk1/Mapk3; Prkca/Prkcb/Prkcg; Grb2; Fgfr3
* Mir99a/Mir99b -| Fgfr3
* Mir100 -| Fgfr3
* Mir29a group -| Fgfr3; Pdgfra
* Mir101c/Mir101a/Mir101b -| Plcg1/Plcg2; Fgfr3
* Mir20a/Mir20b -| E2f1; E2f2; E2f3
* Mir449a/Mir449c -| Hdac2/Hdac1
* Mir101c/Mir101a/Mir101b -| Ezh2
* Mir23a/Mir23b -| Gls/Gls2
* Mir34a/Mir34b/Mir34c -| Sirt1
* Mir181d group (Mir181d, Mir181a-2, Mir181c, Mir181b-1, Mir181b-2, Mir181a-1) -| Atm
* Mir155 -| Socs1
* Mir30a group (Mir30a, Mir30b, Mir30c-1, Mir30d, Mir30e, Mir30c-2) -| Itgb3; Ube2i
* Mir214 -| Pten
* Mir23a/Mir23b -| Mapk1/Mapk3; Fgfr3
* Mir125a/Mir125b-1/Mir125b-2 -| Fgfr3; Kras
* Mir145a -| Fgfr3; Prkca/Prkcb/Prkcg
* Mir195a -| Fgfr3; Raf1; Prkca/Prkcb/Prkcg; Map2k1/Map2k2; Mapk1/Mapk3; Sos1/Sos2; Grb2
* Mir7b/Mir7-2/Mir7-1 -| Prkca/Prkcb/Prkcg; Shc1
* Mir106b -| Cdkn1a; E2f1
* Mir32 -| Bcl2l11
* Mir15a/Mir15b -| Bcl2; Ccnd1; Wnt3/Wnt3a
* Mir330 -| E2f1
* Mir103-1/Mir103-2 -| Dicer1
* Mir107 -| Dicer1
* Mir335 -| Sox4; Tnc group (Tnc, Tnr, Tnn, Tnxb)
* Mir146/Mir146b -| Brca1
* Mir20a/Mir20b -| Cdkn1a
* Mir125a/Mir125b-1/Mir125b-2 -| Erbb2
* Mir103-1/Mir103-2 -| Rps6ka5; Prkca/Prkcb/Prkcg; Fgfr3
* Mir30a group -| Prkca/Prkcb/Prkcg; Plcg1/Plcg2; Pdgfa
* Mir129-1/Mir129-2 -| Prkca/Prkcb/Prkcg; Grb2; Shc4
* Mir143 -| Prkca/Prkcb/Prkcg; Sos1/Sos2; Pdgfb; Pdgfrb; Raf1
* Mir331 -| Cdca5; Kif23; Erbb2
* Mir21a -| Tpm1; Serpinb5
* Mir31 -| Fzd3; Itga5; Rdx; Rhoa/4930544G11Rik
* Mir210 -| E2f3
* Mir19b-2/Mir19a/Mir19b-1 -| Thbs1
* Mir9b-2 group (Mir9b-2, Mir9b-1, Mir9b-3, Mir9-1, Mir9-2, Mir9-3) -| Nfkb1
* Mir199a-1/Mir199b/Mir199a-2 -| Ikbkb; Ptgs2
* Mir21a -| Atm
* Mir30a group -| Atm; Trp53
* Mir21a -| Marcks; Bmpr2
* Mir146/Mir146b -| Rock1
* Mir205 -| Zeb2; Erbb3; Prkce
* Mir193b -| Plau
* Mir451a -| Abcb1b/Abcb1a
* Mir345 -| Abcc1
* Mir223 -| Trp53
* Mir10b/Mir10a -| Atm; Mdm2/Mdm4
* Mir125a/Mir125b-1/Mir125b-2 -| Cdkn2a; Trp53
* Mir143 -| Atm; Trp53
* Mir125a/Mir125b-1/Mir125b-2 -| Bak1
* Mir126b/Mir126a -| Slc45a3
* Mir106a/Mir17 -| Vim
* Mir7b/Mir7-2/Mir7-1 -| Abcc1
* Mir221 -| Atm; Mdm2
* Mir129-1/Mir129-2 -| Mdm4; Atm

## Genes
* Mir181d (100049549): mmu-miR-181d-3p [K17025]
* Mir18b (100124431): mmu-miR-18b-3p [K17003]
* Mir193b (100124432): mmu-miR-193b-5p [K17148]
* Mir92b (100124470): mmu-miR-92b-3p
* Mir1b (100316783): mmu-miR-1b-5p [K16972]
* Mir28c (100628567): mmu-miR-28c [K17366]
* Mir101c (100628572): mmu-miR-101c [K17129]
* Mir133c (102465170): mmu-miR-133c [K16970]
* Mir7j (102465198): mmu-let-7j [K16980]
* Mir7k (102465309): mmu-let-7k [K16980]
* Mir126b (102465787): mmu-miR-126b-3p [K16978]
* Foxp1 (108655): forkhead box protein P1 isoform 1 [K23582]
* Raf1 (110157): RAF proto-oncogene serine/threonine-protein kinase isoform 1 [K04366; EC 2.7.11.1]
* Abl1 (11350): tyrosine-protein kinase ABL1 isoform b [K06619; EC 2.7.10.2]
* Mir9b-2 (114482820): mmu-miR-9b-3p
* Gm51272 (114482867): mmu-miR-124b-3p [K17126]
* Mir9b-1 (114482879): mmu-miR-9b-3p
* Mir9b-3 (114483369): mmu-miR-9b-3p
* Mir203b (114483633): mmu-miR-203b-3p [K16975]
* Apc (11789): adenomatous polyposis coli protein isoform 2 [K02085]
* Rhoa (11848): transforming protein RhoA precursor [K04513]
* Atm (11920): serine-protein kinase ATM [K04728; EC 2.7.11.1]
* Slc7a1 (11987): high affinity cationic amino acid transporter 1 [K13863]
* Bak1 (12018): bcl-2 homologous antagonist/killer [K14021]
* Bcl2 (12043): apoptosis regulator Bcl-2 isoform 1 [K02161]
* Bcl2l2 (12050): bcl-2-like protein 2 isoform 1 [K02163]
* Bcl2l11 (12125): bcl-2-like protein 11 isoform 1 [K16341]
* Bmi1 (12151): polycomb complex protein BMI-1 [K11459]
* Bmpr2 (12168): bone morphogenetic protein receptor type-2 precursor [K04671; EC 2.7.11.30]
* Brca1 (12189): breast cancer type 1 susceptibility protein homolog [K10605; EC 2.3.2.27]
* Casp3 (12367): caspase-3 [K02187; EC 3.4.22.56]
* Ccnd1 (12443): G1/S-specific cyclin-D1 isoform 2 [K04503]
* Ccnd2 (12444): G1/S-specific cyclin-D2 [K10151]
* Ccne1 (12447): G1/S-specific cyclin-E1 [K06626]
* Ccne2 (12448): G1/S-specific cyclin-E2 isoform 1 [K06626]
* Ccng1 (12450): cyclin-G1 [K10145]
* Cd44 (12505): CD44 antigen isoform b precursor [K06256]
* Cdc25a (12530): M-phase inducer phosphatase 1 isoform 1 [K06645; EC 3.1.3.48]
* Cdc25b (12531): M-phase inducer phosphatase 2 isoform a [K05866; EC 3.1.3.48]
* Cdc25c (12532): M-phase inducer phosphatase 3 [K05867; EC 3.1.3.48]
* Cdk6 (12571): cyclin-dependent kinase 6 [K02091; EC 2.7.11.22]
* Cdkn1a (12575): cyclin-dependent kinase inhibitor 1 [K06625]
* Cdkn1b (12576): cyclin-dependent kinase inhibitor 1B [K06624]
* Cdkn2a (12578): cyclin-dependent kinase inhibitor 2A isoform p19ARF [K06621]
* Socs1 (12703): suppressor of cytokine signaling 1 [K04694]
* Crebbp (12914): histone lysine acetyltransferase CREBBP [K04498; EC 2.3.1.48]
* Crk (12928): adapter molecule crk isoform 2 [K04438]
* Crkl (12929): crk-like protein isoform 1 [K04438]
* Cyp1b1 (13078): cytochrome P450 1B1 isoform 1 [K07410; EC 1.14.14.1]
* Cyp24a1 (13081): 1,25-dihydroxyvitamin D(3) 24-hydroxylase, mitochondrial precursor [K07436; EC 1.14.15.16]
* Dnmt1 (13433): DNA (cytosine-5)-methyltransferase 1 isoform 1 [K00558; EC 2.1.1.37]
* Dnmt3a (13435): DNA (cytosine-5)-methyltransferase 3A isoform 1 [K17398; EC 2.1.1.37]
* Dnmt3b (13436): DNA (cytosine-5)-methyltransferase 3B isoform 1 [K17399; EC 2.1.1.37]
* E2f1 (13555): transcription factor E2F1 isoform a [K17454]
* E2f3 (13557): transcription factor E2F3 isoform E2f3a [K06620]
* Efna1 (13636): ephrin-A1 isoform 1 precursor [K05462]
* Efna2 (13637): ephrin-A2 precursor [K05462]
* Efna3 (13638): ephrin-A3 isoform a precursor [K05462]
* Efna4 (13639): ephrin-A4 precursor [K05462]
* Efna5 (13640): ephrin-A5 isoform 1 precursor [K05462]
* Egfr (13649): epidermal growth factor receptor isoform 1 precursor [K04361; EC 2.7.10.1]
* Erbb2 (13866): receptor tyrosine-protein kinase erbB-2 precursor [K05083; EC 2.7.10.1]
* Erbb3 (13867): receptor tyrosine-protein kinase erbB-3 precursor [K05084; EC 2.7.10.1]
* Igf2bp1 (140486): insulin-like growth factor 2 mRNA-binding protein 1 isoform 1 [K17391]
* Ezh2 (14056): histone-lysine N-methyltransferase EZH2 isoform 1 [K11430; EC 2.1.1.356]
* Fscn1 (14086): fascin [K23551]
* Fgfr3 (14184): fibroblast growth factor receptor 3 isoform 1 precursor [K05094; EC 2.7.10.1]
* Fzd3 (14365): frizzled-3 precursor [K02329]
* Gls (14660): glutaminase kidney isoform, mitochondrial isoform 1 [K01425; EC 3.5.1.2]
* Grb2 (14784): growth factor receptor-bound protein 2 [K04364]
* Hdac2 (15182): histone deacetylase 2 [K06067; EC 3.5.1.98]
* Hdac5 (15184): histone deacetylase 5 isoform 1 [K11406; EC 3.5.1.98]
* Hmga2 (15364): high mobility group protein HMGI-C isoform 1 [K09283]
* Hmox1 (15368): heme oxygenase 1 [K00510; EC 1.14.14.18]
* Hnrnpk (15387): heterogeneous nuclear ribonucleoprotein K isoform 2 [K12886]
* Hoxd10 (15430): homeobox protein Hox-D10 [K09295]
* Hras (15461): GTPase HRas isoform 1 [K02833]
* Ikbkb (16150): inhibitor of nuclear factor kappa-B kinase subunit beta isoform 1 [K07209; EC 2.7.11.10]
* Irs1 (16367): insulin receptor substrate 1 [K16172]
* Itga5 (16402): integrin alpha-5 isoform 1 preproprotein [K06484]
* Itgb3 (16416): integrin beta-3 precursor [K06493]
* Kras (16653): GTPase KRas isoform 2 [K07827]
* Stmn1 (16765): stathmin [K04381]
* Marcks (17118): myristoylated alanine-rich C-kinase substrate [K12561]
* Bmf (171543): bcl-2-modifying factor isoform 3 [K17460]
* Mcl1 (17210): induced myeloid leukemia cell differentiation protein Mcl-1 homolog [K02539]
* Mdm2 (17246): E3 ubiquitin-protein ligase Mdm2 isoform 1 [K06643; EC 2.3.2.27]
* Mdm4 (17248): protein Mdm4 isoform 2 [K10127]
* Abcc1 (17250): multidrug resistance-associated protein 1 isoform 1 [K05665; EC 7.6.2.3]
* Met (17295): hepatocyte growth factor receptor isoform a precursor [K05099; EC 2.7.10.1]
* Mmp16 (17389): matrix metalloproteinase-16 preproprotein [K07996; EC 3.4.24.-]
* Mmp9 (17395): matrix metalloproteinase-9 preproprotein [K01403; EC 3.4.24.35]
* Myc (17869): myc proto-oncogene protein isoform a [K04377]
* Nfkb1 (18033): nuclear factor NF-kappa-B p105 subunit isoform 1 [K02580]
* Notch1 (18128): neurogenic locus notch homolog protein 1 precursor [K02599]
* Notch2 (18129): neurogenic locus notch homolog protein 2 precursor [K20994]
* Notch3 (18131): neurogenic locus notch homolog protein 3 precursor [K20995]
* Notch4 (18132): neurogenic locus notch homolog protein 4 precursor [K20996]
* Nras (18176): GTPase NRas [K07828]
* Pdcd4 (18569): programmed cell death protein 4 [K16865]
* Pdgfa (18590): platelet-derived growth factor subunit A isoform 2 precursor [K04359]
* Pdgfb (18591): platelet-derived growth factor subunit B isoform 2 [K04359, K17386]
* Pdgfra (18595): platelet-derived growth factor receptor alpha isoform 1 precursor [K04363; EC 2.7.10.1]
* Pdgfrb (18596): platelet-derived growth factor receptor beta isoform 2 precursor [K05089; EC 2.7.10.1]
* Abcb1b (18669): ATP-dependent translocase ABCB1 [K05658; EC 7.6.2.2]
* Abcb1a (18671): ATP-dependent translocase ABCB1 [K05658; EC 7.6.2.2]
* Pik3ca (18706): phosphatidylinositol 4,5-bisphosphate 3-kinase catalytic subunit alpha isoform [K00922; EC 2.7.1.153]
* Pik3cd (18707): phosphatidylinositol 4,5-bisphosphate 3-kinase catalytic subunit delta isoform isoform a [K00922; EC 2.7.1.153]
* Pik3r1 (18708): phosphatidylinositol 3-kinase regulatory subunit alpha isoform 2 [K02649]
* Pik3r2 (18709): phosphatidylinositol 3-kinase regulatory subunit beta isoform 1 [K02649]
* Pik3r3 (18710): phosphatidylinositol 3-kinase regulatory subunit gamma isoform 1 [K02649]
* Pim1 (18712): serine/threonine-protein kinase pim-1 isoform 1 [K04702; EC 2.7.11.1]
* Prkca (18750): protein kinase C alpha type [K02677; EC 2.7.11.13]
* Prkcb (18751): protein kinase C beta type isoform 2 [K02677, K19662; EC 2.7.11.13, 2.7.11.13]
* Prkcg (18752): protein kinase C gamma type isoform 1 [K19663; EC 2.7.11.13]
* Prkce (18754): protein kinase C epsilon type [K18050; EC 2.7.11.13]
* Plau (18792): urokinase-type plasminogen activator precursor [K01348; EC 3.4.21.73]
* Plcg1 (18803): 1-phosphatidylinositol 4,5-bisphosphate phosphodiesterase gamma-1 [K01116; EC 3.1.4.11]
* St14 (19143): suppressor of tumorigenicity 14 protein homolog [K08670; EC 3.4.21.109]
* Pten (19211): phosphatidylinositol 3,4,5-trisphosphate 3-phosphatase and dual-specificity protein phosphatase PTEN [K01110; EC 3.1.3.16, 3.1.3.48, 3.1.3.67]
* Dicer1 (192119): endoribonuclease Dicer isoform 1 [K11592; EC 3.1.26.-]
* Ptgs2 (19225): prostaglandin G/H synthase 2 precursor [K11987; EC 1.14.99.1]
* Rdx (19684): radixin isoform a [K05762]
* Rock1 (19877): rho-associated protein kinase 1 [K04514; EC 2.7.11.39]
* Shc1 (20416): SHC-transforming protein 1 isoform a [K06279]
* Sos1 (20662): son of sevenless homolog 1 [K03099]
* Sos2 (20663): son of sevenless homolog 2 [K03099]
* Sox4 (20677): transcription factor SOX-4 [K23581]
* Serpinb5 (20724): serpin B5 isoform a [K10139]
* Stat3 (20848): signal transducer and activator of transcription 3 isoform 1 [K04692]
* Hdac4 (208727): histone deacetylase 4 [K11406; EC 3.5.1.98]
* Slc45a3 (212980): solute carrier family 45 member 3 [K15379]
* Zeb1 (21417): zinc finger E-box-binding homeobox 1 isoform 1 [K09299]
* Gls2 (216456): glutaminase liver isoform, mitochondrial isoform 1 precursor [K01425; EC 3.5.1.2]
* Tgfb2 (21808): transforming growth factor beta-2 proprotein isoform 1 preproprotein [K13376]
* Thbs1 (21825): thrombospondin-1 isoform 2 precursor [K16857]
* Timp3 (21859): metalloproteinase inhibitor 3 precursor [K16866]
* Tnc (21923): tenascin isoform 1 precursor [K06252]
* Tnr (21960): tenascin-R precursor [K06252]
* Tpm1 (22003): tropomyosin alpha-1 chain isoform Tpm1.1st [K10373]
* Trp53 (22059): cellular tumor antigen p53 isoform a [K04451]
* Trp63 (22061): tumor protein 63 isoform a [K10149]
* Ube2i (22196): SUMO-conjugating enzyme UBC9 [K10577]
* Vegfa (22339): vascular endothelial growth factor A, long form isoform 1 [K05448]
* Ezr (22350): ezrin [K08007]
* Vim (22352): vimentin [K07606]
* Wnt3 (22415): proto-oncogene Wnt-3 precursor [K00312]
* Wnt3a (22416): protein Wnt-3a precursor [K00312]
* Zfpm2 (22762): zinc finger protein ZFPM2 isoform 1 [K17442]
* Plcg2 (234779): 1-phosphatidylinositol 4,5-bisphosphate phosphodiesterase gamma-2 [K05859; EC 3.1.4.11]
* Apc2 (23805): adenomatous polyposis coli protein 2 isoform 2 precursor [K02085]
* Mapk7 (23939): mitogen-activated protein kinase 7 isoform a [K04464; EC 2.7.11.24]
* Spry2 (24064): protein sprouty homolog 2 [K17383]
* Zeb2 (24136): zinc finger E-box-binding homeobox 2 [K23560]
* E2f2 (242705): transcription factor E2F2 isoform 1 [K09389]
* Map2k1 (26395): dual specificity mitogen-activated protein kinase kinase 1 isoform 1 [K04368; EC 2.7.12.2]
* Map2k2 (26396): dual specificity mitogen-activated protein kinase kinase 2 isoform 1 [K04369; EC 2.7.12.2]
* Mapk1 (26413): mitogen-activated protein kinase 1 [K04371; EC 2.7.11.24]
* Mapk3 (26417): mitogen-activated protein kinase 3 [K04371; EC 2.7.11.24]
* Shc4 (271849): SHC-transforming protein 4 [K17449]
* Ep300 (328572): histone acetyltransferase p300 [K04498; EC 2.3.1.48]
* Tnn (329278): tenascin-N precursor [K06252]
* Irs2 (384783): insulin receptor substrate 2 [K07187]
* Mir9-1 (387133): mmu-miR-9-5p [K16977]
* Mir16-1 (387134): mmu-miR-16-1-3p [K16988]
* Mir18 (387135): mmu-miR-18a-5p [K17003]
* Mir1a-1 (387136): mmu-miR-1a-1-5p [K16972]
* Mir20a (387139): mmu-miR-20a-5p [K17006]
* Mir21a (387140): mmu-miR-21a-3p [K16863]
* Mir101a (387143): mmu-miR-101a-3p [K17129]
* Mir10b (387144): mmu-miR-10b-5p [K16864]
* Mir126a (387145): mmu-miR-126a-5p [K16978]
* Mir128-1 (387147): mmu-miR-128-1-5p [K17130]
* Mir133a-1 (387151): mmu-miR-133a-3p [K16970]
* Mir135a-1 (387153): mmu-miR-135a-5p [K17144]
* Mir137 (387155): mmu-miR-137-5p [K17369]
* Mir141 (387159): mmu-miR-141-3p [K17018]
* Mir143 (387161): mmu-miR-143-3p [K17023]
* Mir145a (387163): mmu-miR-145a-3p [K16974]
* Mir146 (387164): mmu-miR-146a-3p [K17012]
* Mir150 (387168): mmu-miR-150-5p [K17024]
* Mir152 (387170): mmu-miR-152-5p [K17370]
* Mir155 (387173): mmu-miR-155-5p [K17009]
* Mir15a (387174): mmu-miR-15a-3p [K16986]
* Mir15b (387175): mmu-miR-15b-5p [K16986]
* Mir181a-2 (387176): mmu-miR-181a-5p [K17025]
* Mir183 (387178): mmu-miR-183-3p [K17116]
* Mir192 (387187): mmu-miR-192-5p [K17131]
* Mir194-1 (387189): mmu-miR-194-5p [K17371]
* Mir195a (387190): mmu-miR-195a-5p [K17029]
* Mir199a-1 (387194): mmu-miR-199a-3p [K17118]
* Mir19b-2 (387195): mmu-miR-19b-3p [K23559]
* Mir203 (387199): mmu-miR-203-5p [K16975]
* Mir205 (387201): mmu-miR-205-3p [K17150]
* Mir206 (387202): mmu-miR-206-5p [K16973]
* Mir210 (387206): mmu-miR-210-3p [K17178]
* Mir214 (387210): mmu-miR-214-5p [K17151]
* Mir215 (387211): mmu-miR-215-5p [K17167]
* Mir23a (387216): mmu-miR-23a-5p [K17165]
* Mir23b (387217): mmu-miR-23b-5p [K17394]
* Mir26a-1 (387218): mmu-miR-26a-5p [K16984]
* Mir26b (387219): mmu-miR-26b-5p [K16984]
* Mir27a (387220): mmu-miR-27a-5p [K17112]
* Mir27b (387221): mmu-miR-27b-5p [K17112]
* Mir29a (387222): mmu-miR-29a-3p [K16995]
* Mir29b-1 (387223): mmu-miR-29b-3p [K16995]
* Mir29c (387224): mmu-miR-29c-5p [K16995]
* Mir30a (387225): mmu-miR-30a-5p [K17110]
* Mir30b (387226): mmu-miR-30b-3p [K17110]
* Mir30c-1 (387227): mmu-miR-30c-1-3p [K17110]
* Mir30d (387228): mmu-miR-30d-3p [K17110]
* Mir99a (387229): mmu-miR-99a-5p [K17367]
* Mir99b (387230): mmu-miR-99b-5p [K17367]
* Mir122 (387231): mmu-miR-122-5p [K17020]
* Mir124a-1 (387233): mmu-miR-124-5p [K17126]
* Mir125a (387235): mmu-miR-125a-5p [K16993]
* Mir125b-1 (387236): mmu-miR-125b-5p [K16993]
* Mir129-1 (387237): mmu-miR-129-5p [K17368]
* Mir199b (387239): mmu-miR-199b-5p [K17119]
* Mir200a (387242): mmu-miR-200a-3p [K17015]
* Mir200b (387243): mmu-miR-200b-3p [K17016]
* Mirlet7a-1 (387244): mmu-let-7a-1-3p [K16980]
* Mirlet7b (387245): mmu-let-7b-5p [K16980]
* Mirlet7c-1 (387246): mmu-let-7c-5p [K16980]
* Mirlet7d (387247): mmu-let-7d-3p [K16980]
* Mirlet7e (387248): mmu-let-7e-5p [K16980]
* Mirlet7g (387249): mmu-let-7g-5p [K16980]
* Mirlet7i (387251): mmu-let-7i-3p [K16980]
* Mirlet7f-1 (387252): mmu-let-7f-1-3p [K16980]
* Mirlet7f-2 (387253): mmu-let-7f-5p [K16980]
* Hdac1 (433759): histone deacetylase 1 [K06067; EC 3.5.1.98]
* Reck (53614): reversion-inducing cysteine-rich protein with Kazal motifs precursor [K17461]
* Rassf1 (56289): ras association domain-containing protein 1 isoform 1 [K09850]
* Mtor (56717): serine/threonine-protein kinase mTOR [K07203; EC 2.7.11.1]
* Trim71 (636931): E3 ubiquitin-protein ligase TRIM71 [K12035; EC 2.3.2.27]
* Dnmt3c (668932): DNA methyltransferase 3C
* 4930544G11Rik (67653): ras homolog gene family, member A-like [K04513]
* Cdca5 (67849): sororin [K17390]
* Pak4 (70584): serine/threonine-protein kinase PAK 4 [K05734; EC 2.7.11.1]
* Kif23 (71819): kinesin-like protein KIF23 isoform 2 [K17387]
* Mir223 (723814): mmu-miR-223-5p [K17001]
* Mir128-2 (723815): mmu-miR-128-3p [K17130]
* Mir133b (723817): mmu-miR-133b-5p [K16970]
* Mir135b (723818): mmu-miR-135b-5p [K17144]
* Mir181c (723819): mmu-miR-181c-3p [K17025]
* Mir199a-2 (723821): mmu-miR-199a-5p [K17118]
* Mir103-1 (723824): mmu-miR-103-1-5p [K16989]
* Mir103-2 (723825): mmu-miR-103-2-5p [K16989]
* Mir107 (723826): mmu-miR-107-3p [K16989, K17396]
* Mir221 (723827): mmu-miR-221-3p [K17010]
* Mir222 (723828): mmu-miR-222-3p [K17011]
* Mir106a (723829): mmu-miR-106a-3p [K17002]
* Mir28a (723830): mmu-miR-28a-5p [K17366]
* Mir30e (723836): mmu-miR-30e-3p [K17110]
* Mir32 (723837): mmu-miR-32-3p [K17039]
* Mir34a (723848): mmu-miR-34a-5p [K16982]
* Mir34b (723849): mmu-miR-34b-3p [K16982]
* Mir363 (723852): mmu-miR-363-3p [K17036]
* Mir449a (723868): mmu-miR-449a-5p [K17377]
* Mir451a (723870): mmu-miR-451a [K17172]
* Mir483 (723874): mmu-miR-483-3p [K17137]
* Mir494 (723878): mmu-miR-494-5p [K17378]
* Mir7b (723883): mmu-miR-7b-5p [K17365]
* Mir7-2 (723884): mmu-miR-7a-5p [K17365]
* Mir96 (723886): mmu-miR-96-3p [K17114]
* Mir181b-1 (723890): mmu-miR-181b-5p [K17025]
* Mir19a (723891): mmu-miR-19a-5p [K17005]
* Mir100 (723892): mmu-miR-100-5p [K17041]
* Mir10a (723893): mmu-miR-10a-5p [K16864]
* Mir224 (723894): mmu-miR-224-3p [K17042]
* Mir31 (723895): mmu-miR-31-3p [K17183]
* Mir324 (723896): mmu-miR-324-5p [K17152]
* Mir375 (723900): mmu-miR-375-3p [K16976]
* Mir7-1 (723902): mmu-miR-7a-1-3p [K17365]
* Mir181b-2 (723903): mmu-miR-181b-5p [K17025]
* Mir17 (723905): mmu-miR-17-5p [K17002]
* Mir331 (723908): mmu-miR-331-3p [K17374]
* Mir342 (723909): mmu-miR-342-5p [K17132]
* Mir20b (723923): mmu-miR-20b-3p [K17006]
* Mir106b (723925): mmu-miR-106b-3p [K17034]
* Mir25 (723926): mmu-miR-25-3p [K17038]
* Mir335 (723930): mmu-miR-335-5p [K17033]
* Mir34c (723932): mmu-miR-34c-3p [K16982]
* Mir92-2 (723942): mmu-miR-92a-3p [K17008]
* Mir200c (723944): mmu-miR-200c-3p [K17017]
* Mir345 (723946): mmu-miR-345-5p [K17375]
* Mir98 (723947): mmu-miR-98-5p [K16980]
* Mir16-2 (723949): mmu-miR-16-5p [K16988]
* Mir124a-2 (723950): mmu-miR-124-5p [K17126]
* Mir124a-3 (723951): mmu-miR-124-5p [K17126]
* Mir125b-2 (723952): mmu-miR-125b-5p [K16993]
* Mir129-2 (723953): mmu-miR-129-2-3p [K17368]
* Mir133a-2 (723954): mmu-miR-133a-5p [K16970]
* Mir135a-2 (723955): mmu-miR-135a-2-3p [K17144]
* Mir194-2 (723957): mmu-miR-194-5p [K17371]
* Mir1a-2 (723959): mmu-miR-1a-3p [K16972]
* Mir26a-2 (723962): mmu-miR-26a-5p [K16984]
* Mir29b-2 (723963): mmu-miR-29b-2-5p [K16995]
* Mir30c-2 (723964): mmu-miR-30c-5p [K17110]
* Mirlet7a-2 (723965): mmu-let-7a-5p [K16980]
* Mirlet7c-2 (723966): mmu-let-7c-5p [K16980]
* Mir9-2 (723967): mmu-miR-9-5p [K16977]
* Mir9-3 (723968): mmu-miR-9-5p [K16977]
* Mir101b (724062): mmu-miR-101b-5p [K17129]
* Mir330 (724063): mmu-miR-330-5p [K17373]
* Rps6ka5 (73086): ribosomal protein S6 kinase alpha-5 isoform 1 [K04445; EC 2.7.11.1]
* Mir181a-1 (735252): mmu-miR-181a-5p [K17025]
* Mir449c (735309): mmu-miR-449c-5p [K17377]
* Rptor (74370): regulatory-associated protein of mTOR isoform 2 [K07204]
* Ddit4 (74747): DNA damage-inducible transcript 4 protein [K08270]
* Pik3cb (74769): phosphatidylinositol 4,5-bisphosphate 3-kinase catalytic subunit beta isoform [K00922; EC 2.7.1.153]
* Mir423 (751519): mmu-miR-423-3p [K17376]
* Mir19b-1 (751527): mmu-miR-19b-1-5p [K23559]
* Mir92-1 (751549): mmu-miR-92a-1-5p [K17008]
* Mir146b (751550): mmu-miR-146b-5p [K17012]
* Mir615 (751557): mmu-miR-615-5p [K17380]
* Tnxb (81877): tenascin-X precursor [K06252]
* Sirt1 (93759): NAD-dependent protein deacetylase sirtuin-1 isoform 1 [K11411; EC 2.3.1.286]

## Related pathways
* Colorectal cancer; Glioma; Prostate cancer; Bladder cancer; Small cell lung cancer; Non-small cell lung cancer

## References
* Lee YS and Dutta A. MicroRNAs in cancer. Annu Rev Pathol 4:199-227 (2009) doi:10.1146/annurev.pathol.4.110807.092222
* Babashah S and Soleimani M. The oncogenic and tumour suppressive roles of microRNAs in cancer and apoptosis. Eur J Cancer 47:1127-37 (2011) doi:10.1016/j.ejca.2011.02.008
* Garzon R et al. MicroRNAs in Cancer. Annu Rev Med 60:167-79 (2009) doi:10.1146/annurev.med.59.053006.104707
* Chen PS et al. Dysregulation of microRNAs in cancer. J Biomed Sci 19:90 (2012) doi:10.1186/1423-0127-19-90
* Ling H et al. Principles of microRNA involvement in human cancers. Chin J Cancer 30:739-48 (2011) doi:10.5732/cjc.011.10243
* Iorio MV and Croce CM. MicroRNA dysregulation in cancer: diagnostics, monitoring and therapeutics. A comprehensive review. EMBO Mol Med 4:143-59 (2012) doi:10.1002/emmm.201100209
* Sayed D and Abdellatif M. MicroRNAs in development and disease. Physiol Rev 91:827-87 (2011) doi:10.1152/physrev.00006.2010
* Wang Q et al. MicroRNAs: novel biomarkers for lung cancer diagnosis, prediction and treatment. Exp Biol Med (Maywood) 237:227-35 (2012) doi:10.1258/ebm.2011.011192
* Song JH and Meltzer SJ. MicroRNAs in pathogenesis, diagnosis, and treatment of gastroesophageal cancers. Gastroenterology 143:35-47.e2 (2012) doi:10.1053/j.gastro.2012.05.003
* Chu Y et al. MiRNA s in oesophageal squamous cancer. Neth J Med 71:69-75 (2013)
* Kan T and Meltzer SJ. MicroRNAs in Barrett's esophagus and esophageal adenocarcinoma. Curr Opin Pharmacol 9:727-32 (2009) doi:10.1016/j.coph.2009.08.009
* Smith CM et al. MicroRNAs, development of Barrett's esophagus, and progression to esophageal adenocarcinoma. World J Gastroenterol 16:531-7 (2010) doi:10.3748/wjg.v16.i5.531
* Song S and Ajani JA. The role of microRNAs in cancers of the upper gastrointestinal tract. Nat Rev Gastroenterol Hepatol 10:109-18 (2013) doi:10.1038/nrgastro.2012.210
* Liu WH et al. Role of microRNAs in hepatitis B virus replication and pathogenesis. Biochim Biophys Acta 1809:678-85 (2011) doi:10.1016/j.bbagrm.2011.04.008
* Hrasovec S and Glavac D. MicroRNAs as Novel Biomarkers in Colorectal Cancer. Front Genet 3:180 (2012) doi:10.3389/fgene.2012.00180
* Liu H. MicroRNAs in breast cancer initiation and progression. Cell Mol Life Sci 69:3587-99 (2012) doi:10.1007/s00018-012-1128-9
* Li SD et al. The role of microRNAs in ovarian cancer initiation and progression. J Cell Mol Med 14:2240-9 (2010) doi:10.1111/j.1582-4934.2010.01058.x
* Zabolotneva AA et al. Characteristic patterns of microRNA expression in human bladder cancer. Front Genet 3:310 (2012) doi:10.3389/fgene.2012.00310
* Saini S et al. Diet, microRNAs and prostate cancer. Pharm Res 27:1014-26 (2010) doi:10.1007/s11095-010-0086-x
